# Hippo signaling pathway - multiple species - Hylobates moloch (silvery gibbon)
KEGG pathway hmh04392
Organism: Hylobates moloch (silvery gibbon) (Eukaryotes > Animals > Mammals > Primates)
Genes are placed on KEGG's reference pathway by orthology. The organism may not use every step.
Class: Environmental Information Processing > Signal transduction

## Interactions and regulation (reference wiring, genes placed by orthology)
Key: -> activation, -| inhibition, => induced expression, =| repressed expression, --- binding, -+- dissociation, ..> indirect effect, -/- lost interaction, ... state change.
DCHS2/DCHS1 -> the complex of WWC1 + NF2 + FRMD1/FRMD6 (indirect effect)
RASSF1 -> STK3
STK3 -> LATS2/116463162 [LATS1_2]/116463238 [LATS1_2]; MOB1B/MOB1A (phosphorylation)
LATS2/116463162 [LATS1_2]/116463238 [LATS1_2] -| YAP1/WWTR1 (phosphorylation)
RASSF6 -| STK3
FAT4 -> the complex of WWC1 + NF2 + FRMD1/FRMD6 (indirect effect)
CSNK1E -> the complex of WWC1 + NF2 + FRMD1/FRMD6 (indirect effect)
WWC1 -> the complex of SAV1 + STK3 (indirect effect)
RASSF4/RASSF2 -| STK3
LATS2/116463162 [LATS1_2]/116463238 [LATS1_2] -| YAP1 (phosphorylation)
LIMD1/WTIP/AJUBA -| SAV1; LATS2/116463162 [LATS1_2]/116463238 [LATS1_2]
YAP1/WWTR1 --- TEAD3 group (TEAD3, TEAD4, TEAD1, TEAD2)
DCHS2/DCHS1 -> the complex of WWC1 + NF2 (indirect effect)
FAT4 -> the complex of WWC1 + NF2 (indirect effect)
CSNK1E -> the complex of WWC1 + NF2 (indirect effect)
WWC1 -> the complex of SAV1 + STK3 (indirect effect)
YAP1 --- TEAD3 group
LATS2/116463162 [LATS1_2]/116463238 [LATS1_2] -| YAP1
PAK1 -> TEAD3 group (indirect effect)

## Genes
PAK1 (116476722): serine/threonine-protein kinase PAK 1 isoform X1 [K04409; EC 2.7.11.1]
STK3 (116813464): serine/threonine-protein kinase 3 isoform X1 [K04412]
MOB1B (116467110): MOB kinase activator 1 [K06685]
MOB1A (116482936): MOB kinase activator 1 [K06685]
116463162: serine/threonine-protein kinase LATS1 isoform X1 [K08791; EC 2.7.11.1]
116463238: serine/threonine-protein kinase LATS1 isoform X1 [K08791; EC 2.7.11.1]
LATS2 (116467180): serine/threonine-protein kinase LATS2 [K08791; EC 2.7.11.1]
CSNK1E (116459388): casein kinase I isoform X1 [K08960; EC 2.7.11.1]
TEAD3 (116460388): transcriptional enhancer factor [K09448]
TEAD4 (116472537): transcriptional enhancer factor [K09448]
TEAD1 (116476501): transcriptional enhancer factor [K09448]
TEAD2 (116478196): transcriptional enhancer factor [K09448]
RASSF1 (116473443): ras association domain-containing protein 1 isoform X1 [K09850]
RASSF4 (116461212): Ras association domain-containing protein 2/4 [K09851]
RASSF2 (116461251): Ras association domain-containing protein 2/4 [K09851]
RASSF6 (116475097): Ras association domain-containing protein 6 [K09854]
DCHS2 (116465444): protocadherin-16/23 [K16507]
DCHS1 (116476573): protocadherin-16/23 [K16507]
FAT4 (116463664): protocadherin Fat 4 [K16669]
LIMD1 (116473561): LIM domain-containing protein [K16682]
WTIP (116478877): LIM domain-containing protein [K16682]
AJUBA (116484904): LIM domain-containing protein [K16682]
NF2 (116459016): merlin isoform X1 [K16684]
WWC1 (116471824): protein KIBRA [K16685]
SAV1 (116484467): scaffold protein salvador [K16686]
YAP1 (116476857): transcriptional coactivator YAP1 [K16687]
WWTR1 (116481130): WW domain-containing transcription regulator protein 1 [K16820]
FRMD1 (116477015): FERM domain-containing protein 1 [K16821]
FRMD6 (116484608): FERM domain-containing protein 6 [K16822]
